Robiginitalea biformata HTCC2501

Carbohydrate-active enzymes of this genome, by CAZy family (locus or protein name [GenBank protein]).
Taxonomy ID: 313596
Lineage: cellular organisms; Bacteria; Pseudomonadati; FCB group; Bacteroidota/Chlorobiota group; Bacteroidota; Flavobacteriia; Flavobacteriales; Flavobacteriaceae; Robiginitalea; Robiginitalea biformata
Glycoside Hydrolases (GH) in 36 proteins; GlycosylTransferases (GT) in 46 proteins; Carbohydrate Esterases (CE) in 2 proteins; Carbohydrate-Binding Modules (CBM) in 9 proteins

GH3
  RB2501_10632 [EAR14775.1]
  RB2501_13284 [EAR15303.1]
  RB2501_00496 [EAR14509.1]
  RB2501_01565 [EAR14073.1]
GH13
  RB2501_07655 [EAR16759.1]
  RB2501_08605 [EAR16949.1]
  RB2501_12667 [EAR15182.1]
  RB2501_12672 [EAR15183.1]
  RB2501_08610 [EAR16950.1]
  RB2501_14859 [EAR15618.1]
  RB2501_00136 [EAR14437.1]
GH15
  RB2501_00436 [EAR14497.1]
GH16
  RB2501_14499 [EAR15546.1]
GH20
  RB2501_11507 [EAR14950.1]
GH23
  RB2501_07215 [EAR16671.1]
  RB2501_00301 [EAR14470.1]
GH23+CBM50+CBM50
  RB2501_06785 [EAR16585.1]
GH31
  RB2501_12687 [EAR15186.1]
GH32
  RB2501_09590 [EAR17146.1]
GH51
  RB2501_09555 [EAR17139.1]
GH65
  RB2501_08600 [EAR16948.1]
GH67
  RB2501_04530 [EAR16134.1]
GH73+CBM50
  RB2501_09250 [EAR17078.1]
GH78
  RB2501_00876 [EAR14585.1]
  RB2501_00941 [EAR14598.1]
GH106
  RB2501_00871 [EAR14584.1]
GH109
  RB2501_04200 [EAR16068.1]
GH113
  RB2501_08740 [EAR16976.1]
GH130
  YP_003195626 [EAR15283.1]
GH144
  RB2501_07310 [EAR16690.1]
  RB2501_07305 [EAR16689.1]
GH177
  RB2501_00856 [EAR14581.1]
GHnc
  YP_003195785 (fragment) [EAR15442.1]
GT1
  RB2501_06055 [EAR16439.1]
  RB2501_08790 [EAR16986.1]
GT2
  RB2501_08365 [EAR16901.1]
  RB2501_08720 [EAR16972.1]
  RB2501_08725 [EAR16973.1]
  RB2501_09695 [EAR17167.1]
  RB2501_11467 [EAR14942.1]
  RB2501_11472 [EAR14943.1]
  RB2501_11477 [EAR14944.1]
  RB2501_15029 [EAR15652.1]
  RB2501_15434 [EAR15733.1]
  RB2501_15999 [EAR15846.1]
  RB2501_00341 [EAR14478.1]
  RB2501_00611 [EAR14532.1]
  RB2501_01176 [EAR14645.1]
  RB2501_01186 [EAR14647.1]
  RB2501_11562 [EAR14961.1]
  RB2501_13344 [EAR15315.1]
  RB2501_13364 (fragment) [EAR15319.1]
  RB2501_14514 [EAR15549.1]
  RB2501_01181 [EAR14646.1]
GT4
  RB2501_06675 [EAR16563.1]
  RB2501_13289 [EAR15304.1]
  RB2501_13379 [EAR15322.1]
  RB2501_13384 [EAR15323.1]
  RB2501_13414 [EAR15329.1]
  RB2501_01171 [EAR14644.1]
  RB2501_12587 [EAR15166.1]
  RB2501_13409 (fragment) [EAR15328.1]
  RB2501_15519 [EAR15750.1]
  RB2501_01166 (possible fragment) [EAR14643.1]
GT5
  RB2501_10010 [EAR17230.1]
  RB2501_07975 (fragment) [EAR16823.1]
GT9
  RB2501_06630 (fragment) [EAR16554.1]
GT19
  RB2501_08885 [EAR17005.1]
GT20
  RB2501_00441 [EAR14498.1]
GT26
  RB2501_06670 [EAR16562.1]
GT28
  RB2501_02860 (fragment) [EAR14330.1]
GT30
  RB2501_03920 [EAR16012.1]
GT35
  RB2501_02935 [EAR14345.1]
GT51
  RB2501_06430 [EAR16514.1]
  RB2501_01970 [EAR14154.1]
GT119
  RB2501_08920 [EAR17012.1]
  RB2501_02865 [EAR14331.1]
GT121
  RB2501_06680 [EAR16564.1]
GTnc
  RB2501_11462 [EAR14941.1]
CE11
  RB2501_15199 [EAR15686.1]
CE14
  RB2501_13789 [EAR15404.1]
CBM6
  RB2501_10732 [EAR14795.1]
CBM48+GH13
  RB2501_12682 [EAR15185.1]
CBM50
  YP_003195542 [EAR15197.1]
CBM67+GH78
  RB2501_00851 [EAR14580.1]
  RB2501_00896 [EAR14589.1]
CBM108
  RB2501_10125 [EAR17253.2]
CBMnc
  RB2501_13489 [EAR15344.1]